Organism: Psychroflexus gondwanensis ACAM 44. Proteins placed by automatic annotation (unreviewed entries).

Sub-pathway: (S)-dihydroorotate from bicarbonate
Step 1 of 3: carbamoyl-phosphate synthase (glutamine-hydrolyzing) (EC 6.3.5.5); glutaminase (EC 3.5.1.2). Genes: carA (pgond44_12100, N1WTA7)
  hydrogencarbonate + L-glutamine + 2 ATP + H2O = carbamoyl phosphate + L-glutamate + 2 ADP + phosphate + 2 H(+) [RHEA:18633]
  L-glutamine + H2O = L-glutamate + NH4(+) [RHEA:15889]
Step 2 of 3: aspartate carbamoyltransferase (EC 2.1.3.2). Genes: pyrB (pgond44_03900, N1WMY0)
  carbamoyl phosphate + L-aspartate = N-carbamoyl-L-aspartate + phosphate + H(+) [RHEA:20013]

Sub-pathway: orotate from (S)-dihydroorotate (quinone route)
Step 1 of 1: dihydroorotate dehydrogenase (quinone) (EC 1.3.5.2). Genes: pyrD (pgond44_10521, N1WV76)
  (S)-dihydroorotate + a quinone = orotate + a quinol [RHEA:30187]

Sub-pathway: UMP from orotate
Step 1 of 2: orotate phosphoribosyltransferase (EC 2.4.2.10). Genes: pyrE (pgond44_03493, N1WYT4)
  orotidine 5'-phosphate + diphosphate = orotate + 5-phospho-alpha-D-ribose 1-diphosphate [RHEA:10380]
Step 2 of 2: orotidine-5'-phosphate decarboxylase (EC 4.1.1.23). Genes: pgond44_02633 (N1WYC1)
  orotidine 5'-phosphate + H(+) = UMP + CO2 [RHEA:11596]

Pathway: UMP biosynthesis via de novo pathway (pyrimidine metabolism) in Psychroflexus gondwanensis ACAM 44.
